S-adenosylmethioninamine biosynthesis in Anoxybacillus suryakundensis

Class: Amine and polyamine biosynthesis. Proteins placed by automatic annotation (unreviewed entries).

Sub-pathway: S-adenosylmethioninamine from S-adenosyl-L-methionine
Step 1 of 1: adenosylmethionine decarboxylase (EC 4.1.1.50). Genes: speH (Ga0061060_10199, A0A0K6GJ84), speD (Ga0061060_10424, A0A0K6GLI4)
  S-adenosyl-L-methionine + H(+) = S-adenosyl 3-(methylsulfanyl)propylamine + CO2 [RHEA:15981]
